phospholipases in Corynebacterium pseudopelargi
Subsystem of Corynebacterium-Pseudopelargi (paromita98/RECONSTRUCTION-OF-GENOME-SCALE-METABOLIC-MODEL), a genome-scale metabolic model of Corynebacterium pseudopelargi. It holds 3 reactions and 1 gene.

reaction | equation | compartment | EC | gene rule | PMID
Phosphatidylcholine phosphatidohydrolase | H2O + Lecithin <-> Choline + 1,2-diacyl-sn-glycerol 3-phosphate | cytosol | 3.1.4.4 | NZ_CP033898_1_269181_270689 | -
Phosphatidylethanolamine phosphatidohydrolase | H2O + H+ + Phosphatidylethanolamine -> 1,2-diacyl-sn-glycerol 3-phosphate + Aminoethanol | cytosol | 3.1.4.4 | NZ_CP033898_1_269181_270689 | -
rxn07262 | H2O + H+ + Plasmenylethanolamine -> Aminoethanol + 2-Acyl-1-(1-alkenyl)-sn-glycero-3-phosphate | cytosol | 3.1.4.4 | NZ_CP033898_1_269181_270689 | -